L-aspartate degradation I

Organism: Ostreococcus lucimarinus
Source: OlucimarinusCyc enzyme list, placed on PMN pathways by enzyme name (computationally predicted pathway/genome database)

Identifier: ASPARTATE-DEG1-PWY
Pathway class: L-aspartate Degradation
Evidence in the reference record: computational

Summary (from the reference record of this pathway):
In prokaryotes and eukaryotes the four-carbon amino acid aspartate is converted to the corresponding keto acid oxaloacetate by transamination using α-ketoglutarate as acceptor of the amino group. This reversible reaction also biosynthesizes aspartate (see pathway L-aspartate biosynthesis). Oxaloacetate is a tricarboxylic acid (TCA) cycle intermediate, as shown in the pathway link. Oxaloacetate can also be converted by phosphoenolpyruvate carboxykinase to phosphoenolpyruvate for use in gluconeogenesis (see pathway gluconeogenesis I). Aspartate is therefore a link between amino acid and carbohydrate metabolism. In addition, aspartate is a precursor for the biosynthesis of many other compounds including lysine, threonine, methionine and NAD+ (see aspartate superpathway and L-aspartate biosynthesis).

There are also several other routes for aspartate degradation. In mammals and most land vertebrates, aspartate can be degraded by entering the urea cycle at the point of citrulline, and is ultimately converted to fumarate (see pathway urea cycle). In another eukaryotic route, aspartate is degraded to malate as part of the reversible malate-aspartate shuttle found in liver, heart and kidney. This is one of several shuttle mechanisms used to transfer electrons from cytosolic NADH produced by glycolysis into the mitochondrion, because NADH itself cannot cross the inner mitochondrial membrane (see pathway L-aspartate degradation II). In prokaryotes, aspartate can be degraded to fumarate by aspartate ammonia-lyase (see pathway L-glutamate degradation II). [Voet04] [Gottschalk86] [Salway04a]

Reactions in order:
1. L-aspartate + 2-oxoglutarate <=> oxaloacetate + L-glutamate (EC 2.6.1.1; ASPAMINOTRANS-RXN)
   enzyme: aspartate transaminase, encoded by OST_15_003_023, EUGENE.0500010134, FGENESH1_PM.C_CHR_110038

Genes (3): OST_15_003_023, EUGENE.0500010134, FGENESH1_PM.C_CHR_110038
